AGORA2 Bifidobacterium dentium Bd1: Lysine metabolism
Organism: Bifidobacterium dentium Bd1
12 reactions and 14 genes.

1. Lysine biosynthesis AAA pathway 2/AcetylCoA to Lysine (ACCOALYS2)
   N2-Acetyl-L-aminoadipyl-delta-phosphate + NADPH → N2-Acetyl-L-aminoadipate semialdehyde + NADP+ + phosphate  (cytosol)
   Genes: BDP_RS01115 or WP_003837724.1

2. N2-(D-1-carboxylethyl)-L-lysine:NADP+ oxidoreductase (L-lysine-forming) (CELYSOR)
   H2O + Lysopine + NADP+ ⇌ H+ + L-lysine + NADPH + Pyruvate  (cytosol)
   Genes: WP_003842373.1 or BDP_RS03995

3. 4-hydroxy-tetrahydrodipicolinate synthase (4HTHDS)
   L-Aspartate 4-semialdehyde + Pyruvate ⇌ 4-hydroxy-tetrahydrodipicolinate + H2O + H+  (cytosol)
   Genes: 401473.3.1660.peg

4. 4-hydroxy-tetrahydrodipicolinate reductase (4HTHDR)
   4-hydroxy-tetrahydrodipicolinate + H+ + NADH ⇌ H2O + NAD+ + 2,3,4,5-Tetrahydrodipicolinate  (cytosol)
   Genes: 401473.3.1666.peg

5. 2,3,4,5-Tetrahydrodipicolinate:NAD+ oxidoreductase (THDPOR)
   NAD+ + 2,3,4,5-Tetrahydrodipicolinate ⇌ 2,3-Dihydrodipicolinate + H+ + NADH  (cytosol)
   Genes: WP_003838034.1

6. dihydrodipicolinate reductase (NADPH) (DHDPRy), EC 1.3.1.26
   2,3-Dihydrodipicolinate + H+ + NADPH → NADP+ + 2,3,4,5-Tetrahydrodipicolinate  (cytosol)
   Genes: WP_003838034.1

7. tetrahydrodipicolinate succinylase (THDPS), EC 2.3.1.117
   H2O + Succinyl-CoA + 2,3,4,5-Tetrahydrodipicolinate → CoA + N-Succinyl-2-L-amino-6-oxoheptanedioate  (cytosol)
   Genes: 401473.3.610.peg

8. succinyldiaminopimelate transaminase (SDPTA), EC 2.6.1.17
   2-Oxoglutarate + N-Succinyl-LL-2,6-diaminoheptanedioate ⇌ L-glutamate + N-Succinyl-2-L-amino-6-oxoheptanedioate  (cytosol)
   Genes: 401473.3.396_10.peg

9. N-acetyl-L,L-diaminopimelate deacetylase (DAPDA), EC 3.5.1.47
   H2O + N6-Acetyl-LL-2,6-diaminoheptanedioate ⇌ LL-2,6-Diaminoheptanedioate + Acetate  (cytosol)
   Genes: 401473.3.1545_17.peg

10. diaminopimelate epimerase (DAPE), EC 5.1.1.7
   LL-2,6-Diaminoheptanedioate ⇌ meso-2,6-Diaminoheptanedioate  (cytosol)
   Genes: WP_003839286.1 or BDP_RS07845

11. diaminopimelate decarboxylase (DAPDC), EC 4.1.1.20
   meso-2,6-Diaminoheptanedioate + H+ → CO2 + L-lysine  (cytosol)
   Genes: 401473.3.357_22.peg

12. succinyl-diaminopimelate desuccinylase (SDPDS), EC 3.5.1.18
   H2O + N-Succinyl-LL-2,6-diaminoheptanedioate → LL-2,6-Diaminoheptanedioate + Succinate  (cytosol)
   Genes: 401473.3.330.peg